Ubiquinone biosynthesis in Abyssogena phaseoliformis symbiont OG214

Genome GCF_016592595.1 (Gammaproteobacteria); 6 of 9 orthologous groups present.

- UbiC, Chorismate lyase (COG3161; EC 4.1.3.40): CVPH_RS07090 (WP_225879673.1, 150 aa)
- UbiA, 4-hydroxybenzoate polyprenyltransferase (COG0382; EC 2.5.1.39): CVPH_RS08695 (WP_201341339.1, 289 aa)
- UbiD, 3-polyprenyl-4-hydroxybenzoate decarboxylase catalytic subunit (COG0043; EC 4.1.1.98): CVPH_RS10670 (WP_281064661.1, 41 aa), CVPH_RS10675 (WP_281064662.1, 75 aa)
- UbiH, 2-polyprenyl-6-methoxyphenol hydroxylase (COG0654; EC 1.14.13.240): CVPH_RS02690 (WP_201341960.1, 397 aa), CVPH_RS07435 (WP_201341134.1, 393 aa)
- AarF, Probable protein kinase of UbiI (COG0661): CVPH_RS09690 (WP_201341503.1, 534 aa)
- UbiG, 2-polyprenyl-6-hydroxyphenol methylase (COG2227; EC 2.1.1.222): CVPH_RS03950 (WP_201342211.1, 232 aa)
Not found in this genome: UbiX (COG0163), COQ7 (COG2941), COQ4 (COG5031)
